Protein glycosylation in Friedmanniomyces simplex

Class: Protein modification. Proteins placed by automatic annotation (unreviewed entries).

Member: succinate-semialdehyde dehydrogenase [NAD(P)(+)] (EC 1.2.1.16); succinate-semialdehyde dehydrogenase (NADP(+)) (EC 1.2.1.79); succinate-semialdehyde dehydrogenase (NAD(+)) (EC 1.2.1.24). Genes: B0A55_07842 (A0A4U0WYK5)
  succinate semialdehyde + NADP(+) + H2O = succinate + NADPH + 2 H(+) [RHEA:13213]
  succinate semialdehyde + NAD(+) + H2O = succinate + NADH + 2 H(+) [RHEA:13217]
Member: UDP-N-acetylglucosamine--dolichyl-phosphate N-acetylglucosaminephosphotransferase (EC 2.7.8.15). Genes: B0A55_03412 (A0A4U0XM10)
  a di-trans,poly-cis-dolichyl phosphate + UDP-N-acetyl-alpha-D-glucosamine = an N-acetyl-alpha-D-glucosaminyl-diphospho-di-trans,poly-cis-dolichol + UMP [RHEA:13289]
Member: dolichyl-phosphate-mannose--protein mannosyltransferase (EC 2.4.1.109). Genes: B0A55_06257 (A0A4U0XAL0), B0A55_00530 (A0A4U0Y319)
  a di-trans,poly-cis-dolichyl beta-D-mannosyl phosphate + L-seryl-[protein] = 3-O-(alpha-D-mannosyl)-L-seryl-[protein] + a di-trans,poly-cis-dolichyl phosphate + H(+) [RHEA:17377]
  a di-trans,poly-cis-dolichyl beta-D-mannosyl phosphate + L-threonyl-[protein] = 3-O-(alpha-D-mannosyl)-L-threonyl-[protein] + a di-trans,poly-cis-dolichyl phosphate + H(+) [RHEA:53396]
Member: dolichyl-phosphate beta-D-mannosyltransferase (EC 2.4.1.83). Genes: B0A55_07137 (A0A4U0X4J0)
  a di-trans,poly-cis-dolichyl phosphate + GDP-alpha-D-mannose = a di-trans,poly-cis-dolichyl beta-D-mannosyl phosphate + GDP [RHEA:21184]
Member: dolichyl-diphosphooligosaccharide--protein glycotransferase (EC 2.4.99.18). Genes: B0A55_01108 (A0A4U0Y118)
  a di-trans,poly-cis-dolichyl diphosphooligosaccharide + L-asparaginyl-[protein] = N(4)-(oligosaccharide-(1->4)-N-acetyl-beta-D-glucosaminyl-(1->4)-N-acetyl-beta-D-glucosaminyl)-L-asparaginyl-[protein] + a di-trans,poly-cis-dolichyl diphosphate + H(+) [RHEA:22980]
Member: GDP-Man:Man3GlcNAc2-PP-dolichol alpha-1,2-mannosyltransferase (EC 2.4.1.131). Genes: B0A55_04859 (A0A4V5NGQ6)
  an alpha-D-Man-(1->3)-[alpha-D-Man-(1->6)]-beta-D-Man-(1->4)-beta-D-GlcNAc-(1->4)-alpha-D-GlcNAc-diphospho-di-trans,poly-cis-dolichol + 2 GDP-alpha-D-mannose = an alpha-D-Man-(1->2)-alpha-D-Man-(1->2)-alpha-D-Man-(1->3)-[alpha-D-Man-(1->6)]-beta-D-Man-(1->4)-beta-D-GlcNAc-(1->4)-alpha-D-GlcNAc-diphospho-di-trans,poly-cis-dolichol + 2 GDP + 2 H(+) [RHEA:29523]
Member: dolichyl-P-Man:Man5GlcNAc2-PP-dolichol alpha-1,3-mannosyltransferase (EC 2.4.1.258). Genes: B0A55_04555 (A0A4U0XII9), B0A55_00685 (A0A4U0XYU2)
  an alpha-D-Man-(1->2)-alpha-D-Man-(1->2)-alpha-D-Man-(1->3)-[alpha-D-Man-(1->6)]-beta-D-Man-(1->4)-beta-D-GlcNAc-(1->4)-alpha-D-GlcNAc-diphospho-di-trans,poly-cis-dolichol + a di-trans,poly-cis-dolichyl beta-D-mannosyl phosphate = an alpha-D-Man-(1->2)-alpha-D-Man-(1->2)-alpha-D-Man-(1->3)-[alpha-D-Man-(1->3)-alpha-D-Man-(1->6)]-beta-D-Man-(1->4)-beta-D-GlcNAc-(1->4)-alpha-D-GlcNAc-diphospho-di-trans,poly-cis-dolichol + a di-trans,poly-cis-dolichyl phosphate + H(+) [RHEA:29527]
Member: dolichyl-P-Man:Man7GlcNAc2-PP-dolichol alpha-1,6-mannosyltransferase (EC 2.4.1.260). Genes: B0A55_00979 (A0A4U0Y2A1)
  an alpha-D-Man-(1->2)-alpha-D-Man-(1->2)-alpha-D-Man-(1->3)-[alpha-D-Man-(1->2)-alpha-D-Man-(1->3)-alpha-D-Man-(1->6)]-beta-D-Man-(1->4)-beta-D-GlcNAc-(1->4)-alpha-D-GlcNAc-diphospho-di-trans,poly-cis-dolichol + a di-trans,poly-cis-dolichyl beta-D-mannosyl phosphate = an alpha-D-Man-(1->2)-alpha-D-Man-(1->2)-alpha-D-Man-(1->3)-[alpha-D-Man-(1->2)-alpha-D-Man-(1->3)-[alpha-D-Man-(1->6)]-alpha-D-Man-(1->6)]-beta-D-Man-(1->4)-beta-D-GlcNAc-(1->4)-alpha-D-GlcNAc-diphospho-di-trans,poly-cis-dolichol + a di-trans,poly-cis-dolichyl phosphate + H(+) [RHEA:29535]
Member: dolichyl-P-Glc:Glc2Man9GlcNAc2-PP-dolichol alpha-1,2-glucosyltransferase (EC 2.4.1.256). Genes: B0A55_10394 (A0A4U0WN86)
  an alpha-D-Glc-(1->3)-alpha-D-Glc-(1->3)-alpha-D-Man-(1->2)-alpha-D-Man-(1->2)-alpha-D-Man-(1->3)-[alpha-D-Man-(1->2)-alpha-D-Man-(1->3)-[alpha-D-Man-(1->2)-alpha-D-Man-(1->6)]-alpha-D-Man-(1->6)]-beta-D-Man-(1->4)-beta-D-GlcNAc-(1->4)-alpha-D-GlcNAc-diphospho-di-trans,poly-cis-dolichol + a di-trans,poly-cis-dolichyl beta-D-glucosyl phosphate = a alpha-D-Glc-(1->2)-alpha-D-Glc-(1->3)-alpha-D-Glc-(1->3)-alpha-D-Man-(1->2)-alpha-D-Man-(1->2)-alpha-D-Man-(1->3)-[alpha-D-Man-(1->2)-alpha-D-Man-(1->3)-[alpha-D-Man-(1->2)-alpha-D-Man-(1->6)]-alpha-D-Man-(1->6)]-beta-D-Man-(1->4)-beta-D-GlcNAc-(1->4)-alpha-D-GlcNAc-diphospho-di-trans,poly-cis-dolichol + a di-trans,poly-cis-dolichyl phosphate + H(+) [RHEA:29543]
Member: dolichyl-P-Glc:Glc1Man9GlcNAc2-PP-dolichol alpha-1,3-glucosyltransferase (EC 2.4.1.265). Genes: B0A55_02864 (A0A4U0XUA9)
  an alpha-D-Glc-(1->3)-alpha-D-Man-(1->2)-alpha-D-Man-(1->2)-alpha-D-Man-(1->3)-[alpha-D-Man-(1->2)-alpha-D-Man-(1->3)-[alpha-D-Man-(1->2)-alpha-D-Man-(1->6)]-alpha-D-Man-(1->6)]-beta-D-Man-(1->4)-beta-D-GlcNAc-(1->4)-alpha-D-GlcNAc-diphospho-di-trans,poly-cis-dolichol + a di-trans,poly-cis-dolichyl beta-D-glucosyl phosphate = an alpha-D-Glc-(1->3)-alpha-D-Glc-(1->3)-alpha-D-Man-(1->2)-alpha-D-Man-(1->2)-alpha-D-Man-(1->3)-[alpha-D-Man-(1->2)-alpha-D-Man-(1->3)-[alpha-D-Man-(1->2)-alpha-D-Man-(1->6)]-alpha-D-Man-(1->6)]-beta-D-Man-(1->4)-beta-D-GlcNAc-(1->4)-alpha-D-GlcNAc-diphospho-di-trans,poly-cis-dolichol + a di-trans,poly-cis-dolichyl phosphate + H(+) [RHEA:31307]
Member: ditrans,polycis-polyprenyl diphosphate synthase [(2E,6E)-farnesyl diphosphate specific] (EC 2.5.1.87). Genes: B0A55_13443 (A0A4U0VQ36)
  n isopentenyl diphosphate + (2E,6E)-farnesyl diphosphate = a di-trans,poly-cis-polyprenyl diphosphate + n diphosphate [RHEA:53008]
Member: dolichyl-phosphate-mannose--protein mannosyltransferase (EC 2.4.1.109). Genes: B0A55_11500 (A0A4V5NF76)
  a di-trans,poly-cis-dolichyl beta-D-mannosyl phosphate + L-threonyl-[protein] = 3-O-(alpha-D-mannosyl)-L-threonyl-[protein] + a di-trans,poly-cis-dolichyl phosphate + H(+) [RHEA:53396]
  a di-trans,poly-cis-dolichyl beta-D-mannosyl phosphate + L-seryl-[protein] = 3-O-(alpha-D-mannosyl)-L-seryl-[protein] + a di-trans,poly-cis-dolichyl phosphate + H(+) [RHEA:17377]
Member: mannosyl-oligosaccharide 1,2-alpha-mannosidase (EC 3.2.1.113). Genes: B0A55_07072 (A0A4U0X478)
  N(4)-(alpha-D-Man-(1->2)-alpha-D-Man-(1->2)-alpha-D-Man-(1->3)-[alpha-D-Man-(1->2)-alpha-D-Man-(1->3)-[alpha-D-Man-(1->2)-alpha-D-Man-(1->6)]-alpha-D-Man-(1->6)]-beta-D-Man-(1->4)-beta-D-GlcNAc-(1->4)-beta-D-GlcNAc)-L-asparaginyl-[protein] (N-glucan mannose isomer 9A1,2,3B1,2,3) + 4 H2O = N(4)-(alpha-D-Man-(1->3)-[alpha-D-Man-(1->3)-[alpha-D-Man-(1->6)]-alpha-D-Man-(1->6)]-beta-D-Man-(1->4)-beta-D-GlcNAc-(1->4)-beta-D-GlcNAc)-L-asparaginyl-[protein] (N-glucan mannose isomer 5A1,2) + 4 beta-D-mannose [RHEA:56008]
  N(4)-(alpha-D-Man-(1->2)-alpha-D-Man-(1->2)-alpha-D-Man-(1->3)-[alpha-D-Man-(1->3)-[alpha-D-Man-(1->2)-alpha-D-Man-(1->6)]-alpha-D-Man-(1->6)]-beta-D-Man-(1->4)-beta-D-GlcNAc-(1->4)-beta-D-GlcNAc)-L-asparaginyl-[protein] (N-glucan mannose isomer 8A1,2,3B1,3) + 3 H2O = N(4)-(alpha-D-Man-(1->3)-[alpha-D-Man-(1->3)-[alpha-D-Man-(1->6)]-alpha-D-Man-(1->6)]-beta-D-Man-(1->4)-beta-D-GlcNAc-(1->4)-beta-D-GlcNAc)-L-asparaginyl-[protein] (N-glucan mannose isomer 5A1,2) + 3 beta-D-mannose [RHEA:56028]
Member: mannosyl-oligosaccharide 1,2-alpha-mannosidase (EC 3.2.1.113). Genes: B0A55_10026 (A0A4U0WQD6), B0A55_02506 (A0A4U0XUB3)
  N(4)-(alpha-D-Man-(1->2)-alpha-D-Man-(1->2)-alpha-D-Man-(1->3)-[alpha-D-Man-(1->3)-[alpha-D-Man-(1->2)-alpha-D-Man-(1->6)]-alpha-D-Man-(1->6)]-beta-D-Man-(1->4)-beta-D-GlcNAc-(1->4)-beta-D-GlcNAc)-L-asparaginyl-[protein] (N-glucan mannose isomer 8A1,2,3B1,3) + 3 H2O = N(4)-(alpha-D-Man-(1->3)-[alpha-D-Man-(1->3)-[alpha-D-Man-(1->6)]-alpha-D-Man-(1->6)]-beta-D-Man-(1->4)-beta-D-GlcNAc-(1->4)-beta-D-GlcNAc)-L-asparaginyl-[protein] (N-glucan mannose isomer 5A1,2) + 3 beta-D-mannose [RHEA:56028]
  N(4)-(alpha-D-Man-(1->2)-alpha-D-Man-(1->2)-alpha-D-Man-(1->3)-[alpha-D-Man-(1->2)-alpha-D-Man-(1->3)-[alpha-D-Man-(1->2)-alpha-D-Man-(1->6)]-alpha-D-Man-(1->6)]-beta-D-Man-(1->4)-beta-D-GlcNAc-(1->4)-beta-D-GlcNAc)-L-asparaginyl-[protein] (N-glucan mannose isomer 9A1,2,3B1,2,3) + 4 H2O = N(4)-(alpha-D-Man-(1->3)-[alpha-D-Man-(1->3)-[alpha-D-Man-(1->6)]-alpha-D-Man-(1->6)]-beta-D-Man-(1->4)-beta-D-GlcNAc-(1->4)-beta-D-GlcNAc)-L-asparaginyl-[protein] (N-glucan mannose isomer 5A1,2) + 4 beta-D-mannose [RHEA:56008]
Other members. Genes: B0A55_13310 (A0A4U0VPR6), B0A55_10017 (A0A4U0WLM5), B0A55_06605 (A0A4U0WYQ0), B0A55_08360 (A0A4U0X6N8), B0A55_05225 (A0A4U0XBJ3), B0A55_02640 (A0A4U0XDW1), B0A55_05079 (A0A4U0XGC8), B0A55_04869 (A0A4U0XGS9), B0A55_04689 (A0A4U0XKR7), B0A55_04407 (A0A4U0XL93), B0A55_01695 (A0A4U0XWU7), B0A55_01099 (A0A4U0XY53), B0A55_01692 (A0A4U0Y3W9)
